Clusters of the STRING functional association network
Organism: Lupinus angustifolius

Mixed, incl. AP-1 adaptor complex, and AP-4 adaptor complex: TanjilG_16534, TanjilG_17737, TanjilG_25584, TanjilG_00720, TanjilG_32569, TanjilG_15960, TanjilG_32942
Translation initiation factor 6, and Ras GTPase GNL1-like: TanjilG_08349, EIF6, TanjilG_29420, TanjilG_23681, EIF6-2
Mixed, incl. Clathrin adaptor, beta-adaptin, appendage, Ig-like subdomain, and Golgi to lysosome transport: TanjilG_17986, TanjilG_24035, TanjilG_32474, TanjilG_20747, TanjilG_32502
Lysosome Vesicle Biogenesis: TanjilG_24204, TanjilG_16185, TanjilG_20991, TanjilG_20723, TanjilG_12372, TanjilG_15927, TanjilG_27735
AP-3 adaptor complex, and Clathrin adaptor, mu subunit: TanjilG_02152, TanjilG_27787, TanjilG_27788, TanjilG_04555, TanjilG_18859, TanjilG_22578
Mixed, incl. Zn_pept, and Peptidase family M28: TanjilG_16409, TanjilG_00279, TanjilG_26231, TanjilG_04731, TanjilG_22457
ADP-ribosylation factor GTPase-activating protein AGD14-like, and Longin domain: TanjilG_07642, TanjilG_30727, TanjilG_08455, TanjilG_09143, TanjilG_18613, TanjilG_27126, TanjilG_05071, TanjilG_23665, TanjilG_03164, TanjilG_32775, TanjilG_06051, TanjilG_04536, TanjilG_19001
ADP-ribosylation factor GTPase-activating protein AGD14-like, and Regulated-SNARE-like domain: TanjilG_07642, TanjilG_08455, TanjilG_05071, TanjilG_06051, TanjilG_04536
ADP-ribosylation factor GTPase-activating protein AGD14-like, and Regulated-SNARE-like domain: TanjilG_30727, TanjilG_18613, TanjilG_27126, TanjilG_03164, TanjilG_32775, TanjilG_19001
Mixed, incl. GTPase, MTG1, and NGP1NT (NUC091) domain: TanjilG_03693, TanjilG_24313, TanjilG_16338, TanjilG_00305, TanjilG_26894
ArfGAP ACAP1/2/3-like, and ADP-ribosylation factor GTPase-activating protein AGD11/12/13: TanjilG_20304, TanjilG_16425, TanjilG_11951, TanjilG_23862, TanjilG_32372, TanjilG_17379, TanjilG_21314
WNT ligand biogenesis and trafficking, and Glycoside hydrolase, family 16, active site: TanjilG_16172, TanjilG_10994, TanjilG_28412, TanjilG_07575, TanjilG_29337, TanjilG_15687, TanjilG_17674, TanjilG_14257, TanjilG_29338, TanjilG_18144, TanjilG_13952, TanjilG_22928, TanjilG_20184, TanjilG_00445, TanjilG_00444, TanjilG_18162, TanjilG_21013, TanjilG_02906, TanjilG_22050, TanjilG_16723, TanjilG_26114, TanjilG_26140, TanjilG_10477, TanjilG_19997, TanjilG_22845, TanjilG_22840, TanjilG_22864, TanjilG_08061, TanjilG_04425, TanjilG_13418
WNT ligand biogenesis and trafficking, and Glycoside hydrolase, family 16, active site: TanjilG_16172, TanjilG_28412, TanjilG_07575, TanjilG_15687, TanjilG_17674, TanjilG_14257, TanjilG_18144, TanjilG_22928, TanjilG_20184, TanjilG_00445, TanjilG_00444, TanjilG_21013, TanjilG_02906, TanjilG_22050, TanjilG_16723, TanjilG_26114, TanjilG_26140, TanjilG_10477, TanjilG_19997, TanjilG_22845, TanjilG_22840, TanjilG_22864, TanjilG_08061, TanjilG_04425, TanjilG_13418
WNT ligand biogenesis and trafficking, and Xyloglucan-specific endo-beta-1,4-glucanase activity: TanjilG_16172, TanjilG_28412, TanjilG_15687, TanjilG_17674, TanjilG_18144, TanjilG_22928, TanjilG_20184, TanjilG_00445, TanjilG_00444, TanjilG_21013, TanjilG_02906, TanjilG_22050, TanjilG_16723, TanjilG_26114, TanjilG_10477, TanjilG_19997, TanjilG_22845, TanjilG_22840, TanjilG_22864, TanjilG_04425
WNT ligand biogenesis and trafficking: TanjilG_28412, TanjilG_15687, TanjilG_17674, TanjilG_18144, TanjilG_22928, TanjilG_20184, TanjilG_00445, TanjilG_00444, TanjilG_21013, TanjilG_22050, TanjilG_19997, TanjilG_22845, TanjilG_22840, TanjilG_22864, TanjilG_04425
WNT ligand biogenesis and trafficking: TanjilG_15687, TanjilG_17674, TanjilG_18144, TanjilG_22928, TanjilG_00445, TanjilG_22050, TanjilG_19997, TanjilG_22845, TanjilG_22840, TanjilG_04425
Arrestin-like, C-terminal, and Vacuolar protein sorting-associated protein 35: TanjilG_15687, TanjilG_17674, TanjilG_18144, TanjilG_00445, TanjilG_04425
Dynamin, GTPase, and Tryptophan/tyrosine permease family: TanjilG_07554, TanjilG_12019, TanjilG_16605, TanjilG_03663, TanjilG_32443, TanjilG_11203, TanjilG_18062, TanjilG_23259, TanjilG_29970, TanjilG_08392, TanjilG_15212, TanjilG_14190, TanjilG_02960, TanjilG_26746, TanjilG_17878, TanjilG_04860, TanjilG_27135, TanjilG_28162, TanjilG_32065, TanjilG_22424, TanjilG_17805
Dynamin GTPase effector domain, and Tryptophan/tyrosine permease family: TanjilG_07554, TanjilG_12019, TanjilG_16605, TanjilG_32443, TanjilG_23259, TanjilG_29970, TanjilG_14190, TanjilG_02960, TanjilG_26746, TanjilG_04860, TanjilG_28162, TanjilG_32065, TanjilG_22424
Dynamin GTPase effector domain, and Tryptophan/tyrosine permease family: TanjilG_07554, TanjilG_16605, TanjilG_32443, TanjilG_23259, TanjilG_29970, TanjilG_04860
Dynamin, GTPase, and Tryptophan/tyrosine permease family: TanjilG_03663, TanjilG_11203, TanjilG_18062, TanjilG_08392, TanjilG_17878, TanjilG_27135
Mixed, incl. Gdt1 family, and Solute:sodium symporter activity: TanjilG_29969, TanjilG_15302, TanjilG_24054, TanjilG_03698, TanjilG_03572, TanjilG_21960, TanjilG_25072, TanjilG_14060, TanjilG_22124, TanjilG_10480, TanjilG_19417, TanjilG_32596, TanjilG_07725, TanjilG_27857
BLOC complex, and BORC complex: TanjilG_29969, TanjilG_24054, TanjilG_03572, TanjilG_32596, TanjilG_27857
Gdt1 family: TanjilG_21960, TanjilG_25072, TanjilG_14060, TanjilG_22124, TanjilG_07725
Mixed, incl. Adenylate cyclase-modulating G protein-coupled receptor signaling pathway, and HAUS complex: TanjilG_02117, TanjilG_24208, TanjilG_13716, TanjilG_21088, TanjilG_20530, TanjilG_13708, TanjilG_12965, TanjilG_07912, TanjilG_19288, TanjilG_10836, TanjilG_11638, TanjilG_10942, TanjilG_15318, TanjilG_15863, TanjilG_06713, TanjilG_11355, TanjilG_25769, TanjilG_18085, TanjilG_19489, TanjilG_01064, TanjilG_14584, TanjilG_03485, TanjilG_05143, TanjilG_09061, TanjilG_27238, TanjilG_08746, TanjilG_05471, TanjilG_25490, TanjilG_09740, TanjilG_27180, TanjilG_09861, TanjilG_07131, TanjilG_12548, TanjilG_24901, TanjilG_26056, TanjilG_26187, TanjilG_26186, TanjilG_09652, TanjilG_29834, TanjilG_05206, TanjilG_05207, TanjilG_03364, TanjilG_03386, TanjilG_03365, TanjilG_27942, TanjilG_16069, TanjilG_22781, TanjilG_08123, TanjilG_32938, TanjilG_32988, TanjilG_30674, TanjilG_04593, TanjilG_18953, TanjilG_13368, TanjilG_09509
Mixed, incl. Adenylate cyclase-modulating G protein-coupled receptor signaling pathway, and HAUS complex: TanjilG_02117, TanjilG_13716, TanjilG_21088, TanjilG_20530, TanjilG_12965, TanjilG_07912, TanjilG_10836, TanjilG_15318, TanjilG_15863, TanjilG_06713, TanjilG_11355, TanjilG_25769, TanjilG_18085, TanjilG_19489, TanjilG_14584, TanjilG_03485, TanjilG_05143, TanjilG_09061, TanjilG_27238, TanjilG_08746, TanjilG_05471, TanjilG_25490, TanjilG_27180, TanjilG_09861, TanjilG_07131, TanjilG_26056, TanjilG_26187, TanjilG_26186, TanjilG_09652, TanjilG_29834, TanjilG_05206, TanjilG_05207, TanjilG_03364, TanjilG_03386, TanjilG_03365, TanjilG_27942, TanjilG_16069, TanjilG_22781, TanjilG_08123, TanjilG_32988, TanjilG_30674, TanjilG_04593, TanjilG_18953, TanjilG_09509
Mixed, incl. Adenylate cyclase-modulating G protein-coupled receptor signaling pathway, and Stage III sporulation protein AA, AAA+ ATPase domain: TanjilG_02117, TanjilG_13716, TanjilG_12965, TanjilG_07912, TanjilG_15863, TanjilG_11355, TanjilG_25769, TanjilG_18085, TanjilG_03485, TanjilG_05143, TanjilG_09061, TanjilG_27238, TanjilG_25490, TanjilG_27180, TanjilG_09861, TanjilG_07131, TanjilG_26056, TanjilG_26187, TanjilG_26186, TanjilG_09652, TanjilG_29834, TanjilG_05206, TanjilG_03364, TanjilG_03386, TanjilG_03365, TanjilG_27942, TanjilG_16069, TanjilG_22781, TanjilG_08123, TanjilG_32988, TanjilG_30674, TanjilG_04593, TanjilG_18953, TanjilG_09509
Adenylate cyclase-modulating G protein-coupled receptor signaling pathway, and Stage III sporulation protein AA, AAA+ ATPase domain: TanjilG_02117, TanjilG_13716, TanjilG_12965, TanjilG_07912, TanjilG_15863, TanjilG_11355, TanjilG_18085, TanjilG_03485, TanjilG_05143, TanjilG_27238, TanjilG_25490, TanjilG_27180, TanjilG_09861, TanjilG_26056, TanjilG_26187, TanjilG_26186, TanjilG_09652, TanjilG_29834, TanjilG_05206, TanjilG_03364, TanjilG_03386, TanjilG_16069, TanjilG_22781, TanjilG_08123, TanjilG_32988, TanjilG_30674, TanjilG_04593, TanjilG_09509
GTPase complex, and PKA activation: TanjilG_02117, TanjilG_12965, TanjilG_15863, TanjilG_18085, TanjilG_05143, TanjilG_27238, TanjilG_27180, TanjilG_26187, TanjilG_26186, TanjilG_29834, TanjilG_05206, TanjilG_03364, TanjilG_03386, TanjilG_16069, TanjilG_22781, TanjilG_04593, TanjilG_09509
Adenylate cyclase-modulating G protein-coupled receptor signaling pathway, and Phenotypic switching: TanjilG_12965, TanjilG_18085, TanjilG_27238, TanjilG_27180, TanjilG_29834, TanjilG_05206, TanjilG_03364, TanjilG_03386, TanjilG_16069, TanjilG_22781, TanjilG_09509
GABA receptor activation, and Mitotic spindle microtubule: TanjilG_12965, TanjilG_27180, TanjilG_05206, TanjilG_03364, TanjilG_03386
Preribosome, small subunit precursor, and RIO kinase: TanjilG_13748, TanjilG_03835, TanjilG_26688, TanjilG_03475, TanjilG_07065, TanjilG_12330, TanjilG_24928, TanjilG_05268, TanjilG_20056, TanjilG_09429
Preribosome, small subunit precursor, and Methyltransferase involved in Williams-Beuren syndrome: TanjilG_13748, TanjilG_12330, TanjilG_05268, TanjilG_20056, TanjilG_09429
Plant G-protein, alpha subunit, and Tyrosine biosynthetic process: TanjilG_07912, TanjilG_11355, TanjilG_09861, TanjilG_32988, TanjilG_30674
HAUS complex, and RBM42, RNA recognition motif: TanjilG_21088, TanjilG_20530, TanjilG_15318, TanjilG_06713, TanjilG_14584, TanjilG_05471, TanjilG_05207
Jlp2/Ccd25, and Protein RCC2: TanjilG_24208, TanjilG_11638, TanjilG_09740, TanjilG_12548, TanjilG_32938, TanjilG_13368
Mixed, incl. HCO3- transporter family, and SLC12A transporter family: TanjilG_13075, TanjilG_28471, TanjilG_28720, TanjilG_14371, TanjilG_32679, TanjilG_16323, TanjilG_14952, TanjilG_05435, TanjilG_15779, TanjilG_08196, TanjilG_08401, TanjilG_30766, TanjilG_13994, TanjilG_06595, TanjilG_29761, TanjilG_20810, TanjilG_07040, TanjilG_07041, TanjilG_12505, TanjilG_16641, TanjilG_16640, TanjilG_30120, TanjilG_24741, TanjilG_04374, TanjilG_19037
HCO3- transporter family, and SLC12A transporter family: TanjilG_28471, TanjilG_28720, TanjilG_14371, TanjilG_14952, TanjilG_15779, TanjilG_08401, TanjilG_13994, TanjilG_20810, TanjilG_07040, TanjilG_07041, TanjilG_12505, TanjilG_16641, TanjilG_16640, TanjilG_04374, TanjilG_19037
Borate transport, and Phosphoglycerate mutase family: TanjilG_28471, TanjilG_28720, TanjilG_14371, TanjilG_14952, TanjilG_15779, TanjilG_08401
SLC12A transporter family: TanjilG_07040, TanjilG_07041, TanjilG_12505, TanjilG_16641, TanjilG_16640
